Base excision repair - Corynebacterium lujinxingii
KEGG pathway cluj03410
Organism: Corynebacterium lujinxingii (Prokaryotes > Bacteria > Actinomycetota > Corynebacterium)
Projected from a reference pathway through KEGG orthologs, so not all of it need apply to this organism.
Class: Genetic Information Processing > Replication and repair

[Genes]
* nth (IAU68_00820): endonuclease III [K10773; EC 3.2.2.-, 4.2.99.18]
* IAU68_05335: uracil-DNA glycosylase [K03648; EC 3.2.2.27]
* IAU68_09840: A/G-specific adenine glycosylase [K03575; EC 3.2.2.31]
* IAU68_03360: DNA-3-methyladenine glycosylase [K03652; EC 3.2.2.21]
* mutM (IAU68_07660): bifunctional DNA-formamidopyrimidine glycosylase/DNA-(apurinic or apyrimidinic site) lyase [K10563; EC 3.2.2.23, 4.2.99.18]
* IAU68_03060: Fpg/Nei family DNA glycosylase [K05522; EC 3.2.2.-, 4.2.99.18]
* IAU68_03240: DNA-3-methyladenine glycosylase I [K01246; EC 3.2.2.20]
* IAU68_05095: mismatch-specific DNA-glycosylase [K03649; EC 3.2.2.28]
* IAU68_02145: endonuclease/exonuclease/phosphatase family protein [K01142; EC 3.1.11.2]
* IAU68_10140: endonuclease/exonuclease/phosphatase family protein [K01142; EC 3.1.11.2]
* polA (IAU68_05445): DNA polymerase I [K02335; EC 2.7.7.7]
* ligA (IAU68_05050): NAD-dependent DNA ligase LigA [K01972; EC 6.5.1.2]
